Molybdopterin biosynthesis in Stylonychia lemnae

Class: Cofactor biosynthesis. Proteins placed by automatic annotation (unreviewed entries).

Member: molybdopterin molybdotransferase (EC 2.10.1.1); molybdopterin adenylyltransferase (EC 2.7.7.75). Genes: Contig13571.g14481 (STYLEM_265, A0A077ZMZ1)
  adenylyl-molybdopterin + molybdate = Mo-molybdopterin + AMP + H(+) [RHEA:35047]
  molybdopterin + ATP + H(+) = adenylyl-molybdopterin + diphosphate [RHEA:31331]
Other members. Genes: Contig6628.g7087 (STYLEM_11382, A0A078AJ52)
